# Protein modification > hydroxylation

Organism: Helianthus annuus
Source: MapMan bin assignment (PLAZA 5.0)

Protein modification > hydroxylation > prolyl hydroxylase (12):
HanXRQChr03g0080911 HanXRQChr03g0090171 HanXRQChr09g0257141 HanXRQChr11g0322461 HanXRQChr12g0373221 HanXRQChr14g0429461 HanXRQChr14g0442011 HanXRQChr14g0442021 HanXRQChr14g0449431 HanXRQChr14g0462391 HanXRQChr15g0484741 HanXRQChr17g0547581

Identifier: 18.9
Parent bin: Protein modification
Child terms with annotated genes: Protein modification > hydroxylation > prolyl hydroxylase (12)
